TRNA-queuosine biosynthesis in Cochleicola gelatinilyticus

Class: tRNA modification. Proteins placed by automatic annotation (unreviewed entries).

Member: tRNA-guanosine(34) preQ1 transglycosylase (EC 2.4.2.29). Genes: tgt (ULVI_14370, A0A167ERZ2)
  7-aminomethyl-7-carbaguanine + guanosine(34) in tRNA = 7-aminomethyl-7-carbaguanosine(34) in tRNA + guanine [RHEA:24104]
Member: S-adenosylmethionine:tRNA ribosyltransferase-isomerase (EC 2.4.99.17). Genes: queA (ULVI_13350, A0A167F5V9)
  7-aminomethyl-7-carbaguanosine(34) in tRNA + S-adenosyl-L-methionine = epoxyqueuosine(34) in tRNA + adenine + L-methionine + 2 H(+) [RHEA:32155]
Member: epoxyqueuosine reductase (EC 1.17.99.6). Genes: queG (ULVI_07470, A0A167JGU5)
  epoxyqueuosine(34) in tRNA + AH2 = queuosine(34) in tRNA + A + H2O [RHEA:32159]
